Organism: Helianthus annuus

Inferred computationally, by protein orthology, from the curated rice pathway; names of forms and residue numbers follow that pathway's proteins.

Steps:

Step 1: a fatty acid+coenzyme A+ATP->a fatty acyl CoA+diphosphate+AMP
Equation: a fatty acid + CoA-SH + ATP => FACoA + PPi + AMP
Compartment: cytosol
Catalyst: Long-chain-fatty-acid--CoA ligase., long-chain fatty acid-CoA ligase activity (EC 6.2.1.3)
Where:
  a fatty acid = fatty acid
  CoA-SH = coenzyme A(4-)
  FACoA = fatty acyl-CoA(4-)
  Long-chain-fatty-acid--CoA ligase. = any of Homologues of Long-chain-fatty-acid--CoA ligase (LOC_OS12G07110.1), LOC110938092
  Homologues of Long-chain-fatty-acid--CoA ligase (LOC_OS12G07110.1) = any of LOC110878808, LOC110889498

Participating genes (3): LOC110878808, LOC110889498, LOC110938092

These steps make up the pathway: Acyl-CoA synthetase pathway
Plant Reactome R-HAN-1119623

Part of: Fatty acid and lipid metabolism